MapMan bin: Protein modification > lipidation > glycophosphatidylinositol (GPI) anchor addition > GPI pre-assembly > phosphodiesterase (PIG-O)
Species: Setaria viridis
Database: MapMan bin assignment (PLAZA 5.0)
Identifier: 18.3.4.1.8
Parent bin: Protein modification > lipidation > glycophosphatidylinositol (GPI) anchor addition > GPI pre-assembly

Genes assigned to this bin (1):
- LOC117859307 (uncharacterized LOC117859307)
